A KEGG organism pathway
Organism: Cricetulus griseus (Chinese hamster) (Eukaryotes > Animals > Mammals > Rodents)
Genes are placed on KEGG's reference pathway by orthology. The organism may not use every step.

Interactions and regulation (reference wiring, genes placed by orthology):
The complex of Wasf1 + Abi2 + Nckap1/Nckap1l + Cyfip1/Cyfip2 activates Arpc5l group (Arpc5l, Arpc5, Arpc4, Arpc3, Arpc1b, Arpc1a, Actr3b, Actr3, Actr2, Arpc2, 100769123 [ARPC1A_B], 100762101 [ACTR2], 100763848 [ACTR2], 113837597 [ACTR2], 118237649 [ACTR2]).
Arpc5l group activates Actb/Actg1/113834584 [ACTB_G1].
Wnt16 group (Wnt16, Wnt4, Wnt1, Wnt2, Wnt2b, Wnt3a, Wnt5b, Wnt5a, Wnt6, Wnt7b, Wnt7a, Wnt8a, Wnt8b, Wnt10b, Wnt10a, Wnt11, Wnt9a, Wnt9b, 100774849 [WNT3]) activates the complex of Lrp5/Lrp6 + Fzd10 group (Fzd10, Fzd9, Fzd2, Fzd5, Fzd3, Fzd7, Fzd1, Fzd4, Fzd6, 113834637 [FZD5_8]).
The complex of Lrp5/Lrp6 + Fzd10 group activates Dvl2/Dvl1/Dvl3.
Dvl2/Dvl1/Dvl3 inhibits the complex of Gsk3b + Axin1/Axin2 + Apc/Apc2.
Cdh2 group (Cdh2, Cdh3, Cdh4, Cdh5, Cdh7, Cdh8, Cdh9, Cdh11, Cdh12, Cdh13, Cdh15, Cdh16, Cdh17, Cdh18, Cdh20, Cdh19, Cdh26, Cdh23, Cdh24, Cdh22, Cdh1, 100767269 [CDH6], 100768913 [CDH10]) dissociates from Ctnnd1/Ctnnd2 and Ctnnb1.
Ctnnd1/Ctnnd2 activates Vav2/Vav1/Vav3.
Ctnnd1/Ctnnd2 inhibits Rhoa/100757042 [RHOA].
Vav2/Vav1/Vav3 activates Cdc42 and Rac1 group (Rac1, Rac3, 113837706 [RAC1], 100767225 [RAC2]).
Rhoa/100757042 [RHOA] activates Rock1/Rock2.
Rock1/Rock2 indirectly activates Chuk/Ikbkb/Ikbkg.
Chuk/Ikbkb/Ikbkg phosphorylates Nfkbia.
Nfkbia dissociates from the complex of Nfkb1 + Rela.
Ctnnb1 indirectly activates Ctnnb1.
Ctnnb1 dissociates from Ctnna1/Ctnna3/Ctnna2.
Ctnnb1 activates the complex of Lef1 group (Lef1, Tcf7, Tcf7l2, Tcf7l1) + Ep300/100770451 [EP300].
Ctnna1/Ctnna3/Ctnna2 inhibits Chuk/Ikbkb/Ikbkg.
Gsk3b inhibits Ctnnb1 by phosphorylation.
The complex of Pcdhac2 group (Pcdhac2, 100768950 [PCDHA], 103162562 [PCDHA], 103162566 [PCDHA], 103164307 [PCDHA], 103164308 [PCDHA], 103164309 [PCDHA], 113833711 [PCDHA], 113833712 [PCDHA], 113833714 [PCDHA], 113833715 [PCDHA], 113833716 [PCDHA]) + Pcdhb1 group (Pcdhb1, 100769617 [PCDHB], 100771436 [PCDHB], 100771727 [PCDHB], 100772016 [PCDHB], 100772299 [PCDHB], 100772593 [PCDHB], 100773458 [PCDHB], 100773747 [PCDHB], 100774043 [PCDHB], 100774334 [PCDHB], 100774623 [PCDHB], 103162546 [PCDHB], 107977069 [PCDHB], 113830736 [PCDHB], 113830936 [PCDHB], 113833704 [PCDHB], 113833705 [PCDHB], 113833706 [PCDHB]) + Pcdhgc4 group (Pcdhgc4, 100755009 [PCDHGA], 100755587 [PCDHGA], 100756169 [PCDHGA], 100756460 [PCDHGA], 100756758 [PCDHGA], 100757045 [PCDHGA], 100757622 [PCDHGA], 103164182 [PCDHGA], 107976989 [PCDHGA], 113833703 [PCDHGA], 118238342 [PCDHGA], 100753238 [PCDHGC], 100755294 [PCDHGB], 100755880 [PCDHGB], 100757337 [PCDHGB], 118238281 [PCDHGB], 118238284 [PCDHGB]) inhibits Ptk2b and Ptk2.
Ptk2b inhibits Rac1 group.
Ptk2b inhibits Gsk3b by phosphorylation.
Rac1 group activates Wasf1.
Pcdhgc4/100753238 [PCDHGC] indirectly activates Axin1/Axin2.
Axin1/Axin2 activates the complex of Gsk3b + Apc/Apc2 + Csnk1a1.
Pcdhgc4 group inhibits Ctnnb1.
Ppp1r1b inhibits Ppp1ca/Ppp1cb/Ppp1cc.
Cdh2 group binds Ctnnb1, Jup and Ctnnd1/Ctnnd2.
Cdh2 group activates Egfr/Erbb2, Fgfr1, Met, Flt4/Kdr, Igf1r and Pdgfra/Pdgfrb.
Ctnnd1/Ctnnd2 activates Arhgap35.
Arhgap35 inhibits Rhoa/100757042 [RHOA].
Jup binds Ctnna1/Ctnna3/Ctnna2.
Ctnna1/Ctnna3/Ctnna2 binds Limd1/Wtip/Ajuba, Actb/Actg1/113834584 [ACTB_G1] and Fmn1 group (Fmn1, Afdn, Lima1, Tjp1, Vcl, Actn1, Actn4).
Ctnna1/Ctnna3/Ctnna2 activates the complex of Wwc1 + Nf2.
Limd1/Wtip/Ajuba indirectly activates the complex of Tead2 group (Tead2, Tead1, Tead4, Tead3) + Yap1/Wwtr1.
Limd1/Wtip/Ajuba inhibits the complex of Lats1/Lats2 + Mob1b/Mob1a.
The complex of Lats1/Lats2 + Mob1b/Mob1a inhibits the complex of Tead2 group + Yap1/Wwtr1 by phosphorylation.
Fmn1 group binds Actb/Actg1/113834584 [ACTB_G1].
Ctnnb1 binds Ctnna1/Ctnna3/Ctnna2.
Wwc1 activates the complex of Lats1/Lats2 + Mob1b/Mob1a.
Nf2 activates the complex of Sav1 + Stk3.
The complex of Sav1 + Stk3 activates Lats1/Lats2 by phosphorylation.
Pcdh1 group (Pcdh1, Pcdh20, Pcdh9, 100754537 [PCDHD1], 100769505 [PCDHD1]) inhibits Ppp1ca/Ppp1cb/Ppp1cc and Ctnnb1.
Pcdh12 group (Pcdh12, Pcdh17, Pcdh8, Pcdh10, Pcdh18, Pcdh19) indirectly activates the complex of Gsk3b + Apc/Apc2 + Csnk1a1.
Pcdh12 group activates Taok3/Taok1/Taok2.
Pcdh12 group binds Cdh2/Cdh11.
Taok3/Taok1/Taok2 activates Map2k3 by phosphorylation.
Map2k3 activates Mapk14 group (Mapk14, Mapk12, Mapk11, Mapk13) by phosphorylation.
Mapk14 group activates the complex of Cdh2 + Pcdh12 group + Taok3/Taok1/Taok2.
Egfr/Erbb2 indirectly activates Rras2 group (Rras2, Mras, Hras, Kras, Nras, Rras, 100771078 [KRAS], 113837633 [KRAS], 113837935 [KRAS], 113837956 [KRAS], 113837960 [KRAS], 113838098 [KRAS], 113838146 [KRAS], 113838228 [KRAS], 113838326 [KRAS], 113838417 [KRAS], 113838488 [KRAS], 113838583 [KRAS], 113838653 [KRAS], 113838676 [KRAS], 113838679 [KRAS], 113838692 [KRAS], 113838722 [KRAS], 113838746 [KRAS], 113838796 [KRAS], 113838818 [KRAS], 113838871 [KRAS], 113838872 [KRAS], 113838876 [KRAS], 113838892 [KRAS], 113838898 [KRAS], 113838914 [KRAS], 113838921 [KRAS], 113838942 [KRAS], 113838943 [KRAS], 113839007 [KRAS], 113839011 [KRAS], 113839127 [KRAS], 118239746 [KRAS], 118239767 [KRAS], 118239768 [KRAS], 118239770 [KRAS], 118239801 [KRAS], 118239825 [KRAS]).
Rras2 group activates Raf1.
Raf1 activates Map2k1 group (Map2k1, Map2k2, 103158537 [MAP2K1], 113835540 [MAP2K1]) by phosphorylation.
Map2k1 group activates Mapk3/Mapk1 by phosphorylation.
Pcdh12 group binds Cdh2 and the complex of Wasf1 + Abi2 + Nckap1/Nckap1l + Cyfip1/Cyfip2.
The complex of Wasf1 + Abi2 + Nckap1/Nckap1l + Cyfip1/Cyfip2 activates Arpc5l group.
Actb/Actg1/113834584 [ACTB_G1] indirectly activates Cdh2 and Gabrr1 group (Gabrr1, Gabrr2, Gabrr3, Gabra4, Gabra5, Gabra6, Gabra1, Gabra2, Gabrb1, Gabrd, Gabre, Gabrg1, Gabrg3, Gabrg2, Gabrp, Gabrq, 100754835 [GABRA], 100766244 [GABRB], 100769227 [GABRB]).
Pcdh12 group binds Gabrr1 group.
100762370 [DSG1] binds Erbin.
Erbin inhibits Shoc2.
Shoc2 activates Rras2 group.
Dsg3 binds Pkp1.
Pkp1 inhibits the complex of Ywhaq group (Ywhaq, Ywhab, Ywhaz, Ywhah, 100758637 [YWHAB_Q_Z], 100753603 [YWHAE], 100770325 [YWHAG_H]) + Yap1/Wwtr1.
Pkp2 indirectly activates Yap1/Wwtr1.
Pcdh15 binds Cdh23.
Cdh23 binds Ush1c/Ush1g.
Ush1c/Ush1g binds Myo1a group (Myo1a, Myo1f, Myo1b, Myo1c, Myo1g, Myo1h, Myo1e, Myo1d, Myo7a).
Cdh23 binds Pcdh15.
Pcdh15 binds the complex of Lhfpl1 group (Lhfpl1, Lhfpl4, Lhfpl2, Lhfpl3, Lhfpl5, Lhfpl6) + Tmie + Tmc2 group (Tmc2, Tmc5, Tmc1, Tmc7, Tmc4, Tmc3, Tmc8, Tmc6) + Cib2.
Wnt16 group activates the complex of Lrp5/Lrp6 + Fzd10 group.
The complex of Lrp5/Lrp6 + Fzd10 group indirectly activates Ctnnb1.
Ctnnb1 activates the complex of Lef1 group + Ep300/100770451 [EP300].
The complex of Dsg4 group (Dsg4, Dsg3, 100762370 [DSG1], 113837896 [DSG2], 113838100 [DSG2]) + Dsc1/Dsc2/100771819 [DSC3] binds the complex of Pkp3/Pkp1/Pkp2 + Dsp + Jup.
The complex of Dsg4 group + Dsc1/Dsc2/100771819 [DSC3] indirectly activates Gja1 and Scn3b group (Scn3b, Scn1b, Scn2b, Scn4b, Scn5a).
The complex of Pkp3/Pkp1/Pkp2 + Dsp + Jup binds Krt13 group (Krt13, Krt18, Krt15, Krt14, Krt16, Krt17, Krt9, Krt20, Krt2, Krt74, Krt8, Krt84, Krt82, Krt80, Krt79, Krt4, Des, Vim, 100754962 [KRT1], 100757249 [KRT1], 100757537 [KRT1], 100757817 [KRT1], 100758110 [KRT1], 100758394 [KRT1], 100758686 [KRT1], 100758909 [KRT1], 100759216 [KRT1], 100759756 [KRT1], 100760630 [KRT1], 100761350 [KRT1], 100761784 [KRT1], 100765452 [KRT1], 100766284 [KRT1], 100767651 [KRT1], 100769462 [KRT1], 100774371 [KRT1], 113832030 [KRT1], 113836892 [KRT1], 100751786 [KRT2], 100752072 [KRT2], 100752555 [KRT2], 100753205 [KRT2], 100753757 [KRT2], 100754054 [KRT2], 100754346 [KRT2], 100754630 [KRT2], 100764435 [KRT2], 100764732 [KRT2], 100764819 [KRT2], 100765023 [KRT2], 100765316 [KRT2], 100765610 [KRT2], 100766068 [KRT2], 100766653 [KRT2], 100771838 [KRT2], 100774159 [KRT2], 100774366 [KRT2], 100774738 [KRT2], 103160294 [KRT2]).
Jup inhibits Ctnnb1.
Dchs1/Dchs2 binds Fat4.
Fat4 binds Amotl1/Amotl2, the complex of Mpdz + Pals1 and Atn1/Rere.
Celsr3/Celsr2/Celsr1 binds the complex of Celsr3/Celsr2/Celsr1 + Vangl1/Vangl2.
Fat2/Fat1/Fat3 binds Atn1/Rere, Abi2 group (Abi2, Nckap1, Nckap1l, Cyfip1, Cyfip2, Wasf1) and Evl/Enah/Vasp.
Vangl1/Vangl2 activates Prickle3 group (Prickle3, Prickle2, Prickle1, Prickle4).
Wnt5b/Wnt5a/Wnt11 activates the complex of Celsr3/Celsr2/Celsr1 + Fzd10 group.
The complex of Celsr3/Celsr2/Celsr1 + Fzd10 group activates the complex of Dvl2/Dvl1/Dvl3 + Ankrd6.
The complex of Dvl2/Dvl1/Dvl3 + Ankrd6 activates Daam2/Daam1.
The complex of Dvl2/Dvl1/Dvl3 + Ankrd6 indirectly activates Rac1 group.
Daam2/Daam1 dissociates from Rhoa/100757042 [RHOA].
Rhoa/100757042 [RHOA] indirectly activates Mapk9/Mapk8/100754361 [JNK].
Rac1 group indirectly activates Mapk9/Mapk8/100754361 [JNK].

Genes:
Wnt2 (100752722): protein Wnt-2 [K00182]
Wnt2b (100761413): protein Wnt-2b [K00182]
Wnt3a (100764164): protein Wnt-3a isoform X2 [K00312]
100774849: proto-oncogene Wnt-3 isoform X2 [K00312]
Wnt4 (100769003): protein Wnt-4 isoform X3 [K00408]
Wnt5b (100753017): protein Wnt-5b isoform X2 [K00444]
Wnt5a (100753089): protein Wnt-5a [K00444]
Wnt6 (100751289): protein Wnt-6 isoform X2 [K00445]
Wnt7b (100755799): protein Wnt-7b isoform X1 [K00572]
Wnt7a (100772978): protein Wnt-7a isoform X2 [K00572]
Wnt8a (100752907): protein Wnt-8a isoform X2 [K00714]
Wnt8b (100775075): protein Wnt-8b [K00714]
Wnt9a (100764466): protein Wnt-9a isoform X2 [K01064]
Wnt9b (100766088): protein Wnt-9b isoform X2 [K01064]
Wnt10b (100766340): protein Wnt-10b [K01357]
Wnt10a (100770174): protein Wnt-10a [K01357]
Wnt11 (100774690): protein Wnt-11 isoform X1 [K01384]
Wnt16 (100764115): protein Wnt-16 [K01558]
Apc (100750563): adenomatous polyposis coli protein isoform X2 [K02085]
Apc2 (100767273): adenomatous polyposis coli protein 2 isoform X2 [K02085]
Ctnnb1 (100773307): catenin beta-1 [K02105]
Axin1 (100758169): axin-1 isoform X1 [K02157]
Fzd2 (100763109): frizzled-2 isoform X2 [K02235]
Fzd3 (100751712): frizzled-3 isoform X1 [K02329]
Dvl2 (100762587): segment polarity protein dishevelled homolog DVL-2 isoform X2 [K02353]
Dvl1 (100770288): segment polarity protein dishevelled homolog DVL-1 isoform X4 [K02353]
Dvl3 (100773535): segment polarity protein dishevelled homolog DVL-3 isoform X2 [K02353]
Fzd4 (100756296): frizzled-4 [K02354]
Fzd5 (100762351): frizzled-5 isoform X2 [K02375]
113834637: frizzled-8 [K02375]
Fzd6 (100774509): frizzled-6 isoform X2 [K02376]
Fzd7 (100766658): frizzled-7 isoform X2 [K02432]
Fzd1 (100770917): frizzled-1 isoform X2 [K02432]
Nfkb1 (100770607): nuclear factor NF-kappa-B p105 subunit isoform X3 [K02580]
Tcf7 (100757390): transcription factor 7 isoform X2 [K02620]
Hras (100773737): GTPase HRas isoform X2 [K02833]
Fzd10 (100755785): frizzled-10 isoform X2 [K02842]
Fzd9 (100761155): frizzled-9 isoform X2 [K02842]
Lrp5 (100763041): low-density lipoprotein receptor-related protein 5 isoform X2 [K03068]
Lrp6 (100772150): low-density lipoprotein receptor-related protein 6 isoform X2 [K03068]
Gsk3b (100760865): glycogen synthase kinase-3 beta isoform X7 [K03083; EC 2.7.11.26]
Wnt1 (100766046): proto-oncogene Wnt-1 [K03209]
Egfr (100774580): epidermal growth factor receptor isoform X1 [K04361; EC 2.7.10.1]
Fgfr1 (100773586): fibroblast growth factor receptor 1 isoform X1 [K04362; EC 2.7.10.1]
Pdgfra (100760258): platelet-derived growth factor receptor alpha precursor [K04363; EC 2.7.10.1]
Raf1 (100769018): RAF proto-oncogene serine/threonine-protein kinase [K04366; EC 2.7.11.1]
Map2k1 (100689403): dual specificity mitogen-activated protein kinase kinase 1 [K04368; EC 2.7.12.2]
103158537: Unknown dual specificity mitogen-activated protein kinase kinase 1-like isoform X2 [K04368; EC 2.7.12.2]
113835540: dual specificity mitogen-activated protein kinase kinase 1-like isoform X1 [K04368; EC 2.7.12.2]
Map2k2 (100774204): dual specificity mitogen-activated protein kinase kinase 2 isoform X2 [K04369; EC 2.7.12.2]
Mapk3 (100753149): mitogen-activated protein kinase 3 isoform X2 [K04371; EC 2.7.11.24]
Mapk1 (100759514): mitogen-activated protein kinase 1 isoform X2 [K04371; EC 2.7.11.24]
Axin2 (100750382): axin-2 [K04385]
Rac1 (100756792): ras-related C3 botulinum toxin substrate 1 isoform X1 [K04392]
113837706: ras-related C3 botulinum toxin substrate 1-like [K04392]
Cdc42 (100765433): cell division control protein 42 homolog [K04393]
Stk3 (100763795): serine/threonine-protein kinase 3 isoform X3 [K04412]
Taok3 (100754068): serine/threonine-protein kinase TAO3 [K04429; EC 2.7.11.1]
Taok1 (100758772): serine/threonine-protein kinase TAO1 isoform X2 [K04429; EC 2.7.11.1]
Taok2 (100774226): serine/threonine-protein kinase TAO2 isoform X1 [K04429; EC 2.7.11.1]
Map2k3 (100756793): dual specificity mitogen-activated protein kinase kinase 3 isoform X3 [K04432; EC 2.7.12.2]
100754361: mitogen-activated protein kinase 10 isoform X5 [K04440; EC 2.7.11.24]
Mapk9 (100764964): mitogen-activated protein kinase 9 isoform X1 [K04440; EC 2.7.11.24]
Mapk8 (100771734): mitogen-activated protein kinase 8 isoform X1 [K04440; EC 2.7.11.24]
Mapk14 (100689104): mitogen-activated protein kinase 14 isoform X3 [K04441; EC 2.7.11.24]
Mapk12 (100754042): mitogen-activated protein kinase 12 isoform X1 [K04441; EC 2.7.11.24]
Mapk11 (100759172): mitogen-activated protein kinase 11 isoform X2 [K04441; EC 2.7.11.24]
Mapk13 (100763519): mitogen-activated protein kinase 13 isoform X2 [K04441; EC 2.7.11.24]
Chuk (100754432): inhibitor of nuclear factor kappa-B kinase subunit alpha isoform X5 [K04467; EC 2.7.11.10]
Tcf7l1 (100753225): transcription factor 7-like 1 isoform X2 [K04490]
Tcf7l2 (100758400): transcription factor 7-like 2 isoform X33 [K04491]
Lef1 (100761200): lymphoid enhancer-binding factor 1 isoform X3 [K04492]
Ep300 (100762260): histone acetyltransferase p300 [K04498; EC 2.3.1.48]
100770451: histone lysine acetyltransferase CREBBP isoform X3 [K04498; EC 2.3.1.48]
Psen1 (100770550): presenilin-1 [K04505; EC 3.4.23.-]
Vangl1 (100750491): vang-like protein 1 [K04510]
Vangl2 (100761060): vang-like protein 2 [K04510]
Prickle3 (100758570): prickle planar cell polarity protein 3 isoform X4 [K04511]
Prickle2 (100767513): prickle-like protein 2 isoform X2 [K04511]
Prickle1 (100769532): prickle-like protein 1 [K04511]
Prickle4 (100772474): prickle-like protein 4 isoform X1 [K04511]
Daam2 (100764704): disheveled-associated activator of morphogenesis 2 isoform X2 [K04512]
Daam1 (100765004): disheveled-associated activator of morphogenesis 1 isoform X3 [K04512]
100757042: transforming protein RhoA isoform X1 [K04513]
Rhoa (100762797): transforming protein RhoA [K04513]
Rock1 (100770074): rho-associated protein kinase 1 isoform X3 [K04514; EC 2.7.11.39]
Psen2 (100752237): presenilin-2 isoform X1 [K04522; EC 3.4.23.-]
Celsr1 (103160949): cadherin EGF LAG seven-pass G-type receptor 1 isoform X2 [K04600]
Celsr2 (100751011): cadherin EGF LAG seven-pass G-type receptor 2 isoform X2 [K04601]
Celsr3 (100766515): cadherin EGF LAG seven-pass G-type receptor 3 isoform X2 [K04602]
Nfkbia (100754153): NF-kappa-B inhibitor alpha isoform X2 [K04734]
Rela (100763542): transcription factor p65 isoform X4 [K04735]
Scn5a (100751166): sodium channel protein type 5 subunit alpha isoform X1 [K04838]
Scn1b (100758608): sodium channel subunit beta-1 isoform X2 [K04845]
Scn2b (100767440): sodium channel subunit beta-2 [K04846]
Scn3b (100761097): sodium channel subunit beta-3 isoform X2 [K04847]
Scn4b (100767153): sodium channel subunit beta-4 [K04848]
Erbb2 (100759983): receptor tyrosine-protein kinase erbB-2 isoform X1 [K05083; EC 2.7.10.1]
Igf1r (100768531): insulin-like growth factor 1 receptor isoform X2 [K05087; EC 2.7.10.1]
Pdgfrb (100764374): platelet-derived growth factor receptor beta isoform X2 [K05089; EC 2.7.10.1]
Flt4 (100766609): vascular endothelial growth factor receptor 3 isoform X2 [K05097; EC 2.7.10.1]
Kdr (100756294): vascular endothelial growth factor receptor 2 isoform X2 [K05098; EC 2.7.10.1]
Met (100751933): hepatocyte growth factor receptor isoform X1 [K05099; EC 2.7.10.1]
100757154: LOW QUALITY PROTEIN: tyrosine-protein kinase RYK-like isoform X2 [K05128; EC 2.7.10.1]
Ryk (100771288): tyrosine-protein kinase RYK isoform X5 [K05128; EC 2.7.10.1]
100754835: gamma-aminobutyric acid receptor subunit alpha-3 isoform X2 [K05175]
Gabra4 (100755113): gamma-aminobutyric acid receptor subunit alpha-4 isoform X4 [K05175]
Gabra5 (100764074): gamma-aminobutyric acid receptor subunit alpha-5 [K05175]
Gabra6 (100765459): gamma-aminobutyric acid receptor subunit alpha-6 isoform X1 [K05175]
Gabra1 (100765947): gamma-aminobutyric acid receptor subunit alpha-1 [K05175]
Gabra2 (100771532): gamma-aminobutyric acid receptor subunit alpha-2 isoform X2 [K05175]
Gabrb1 (100754246): gamma-aminobutyric acid receptor subunit beta-1 isoform X1 [K05181]
100766244: gamma-aminobutyric acid receptor subunit beta-2 isoform X4 [K05181]
100769227: gamma-aminobutyric acid receptor subunit beta-3 isoform X2 [K05181]
Gabrd (100756568): gamma-aminobutyric acid receptor subunit delta isoform X2 [K05184]
Gabre (100755410): LOW QUALITY PROTEIN: gamma-aminobutyric acid receptor subunit epsilon isoform X2 [K05185]
Gabrg1 (100756681): gamma-aminobutyric acid receptor subunit gamma-1 isoform X2 [K05186]
Gabrg3 (100764373): gamma-aminobutyric acid receptor subunit gamma-3 isoform X2 [K05186]
Gabrg2 (100768164): gamma-aminobutyric acid receptor subunit gamma-2 isoform X2 [K05186]
Gabrp (100766614): gamma-aminobutyric acid receptor subunit pi isoform X2 [K05189]
Gabrr1 (100769153): gamma-aminobutyric acid receptor subunit rho-1 isoform X2 [K05190]
Gabrr2 (100769438): gamma-aminobutyric acid receptor subunit rho-2 [K05190]
Gabrr3 (100773638): gamma-aminobutyric acid receptor subunit rho-3 isoform X2 [K05190]
Gabrq (100767917): gamma-aminobutyric acid receptor subunit theta isoform X2 [K05192]
Atn1 (100767627): atrophin-1 isoform X2 [K05626]
Rere (100770191): arginine-glutamic acid dipeptide repeats protein isoform X4 [K05628]
Cdh1 (100758185): cadherin-1 [K05689]
Ctnnd1 (100753529): catenin delta-1 isoform X9 [K05690]
Ctnna1 (100754399): catenin alpha-1 [K05691]
Ctnna3 (100763869): catenin alpha-3 isoform X2 [K05691]
Ctnna2 (100766706): catenin alpha-2 isoform X4 [K05691]
Actb (100689477): actin, cytoplasmic 1 [K05692]
Actg1 (113830633): actin, cytoplasmic 2 isoform X2 [K05692]
113834584: actin, cytoplasmic 2-like [K05692]
Actn1 (100755831): alpha-actinin-1 isoform X2 [K05699]
Actn4 (100766890): alpha-actinin-4 isoform X2 [K05699]
Vcl (100759958): vinculin isoform X2 [K05700]
Tjp1 (100773110): tight junction protein ZO-1 isoform X7 [K05701]
Afdn (100751158): afadin isoform X11 [K05702]
Ptk2 (100759464): focal adhesion kinase 1 isoform X5 [K05725; EC 2.7.10.2]
Vav2 (100759294): guanine nucleotide exchange factor VAV2 isoform X2 [K05730]
Vav1 (100765426): proto-oncogene vav isoform X1 [K05730]
Vav3 (100768658): guanine nucleotide exchange factor VAV3 isoform X5 [K05730]
Arhgap35 (100752481): rho GTPase-activating protein 35 isoform X1 [K05732]
Enah (100752970): LOW QUALITY PROTEIN: protein enabled homolog isoform X2 [K05746]
Cyfip1 (100759530): LOW QUALITY PROTEIN: cytoplasmic FMR1-interacting protein 1 [K05749]
Cyfip2 (100767787): cytoplasmic FMR1-interacting protein 2 isoform X2 [K05749]
Nckap1 (100758647): nck-associated protein 1 isoform X2 [K05750]
Nckap1l (100770185): nck-associated protein 1-like [K05750]
Abi2 (100768975): abl interactor 2 isoform X2 [K05751]
Wasf1 (100772707): wiskott-Aldrich syndrome protein family member 1 isoform X1 [K05753]
Arpc5l (100751476): actin-related protein 2/3 complex subunit 5-like protein isoform X2 [K05754]
Arpc5 (100766799): actin-related protein 2/3 complex subunit 5 isoform X2 [K05754]
Arpc4 (100756023): actin-related protein 2/3 complex subunit 4 isoform X1 [K05755]
Arpc3 (100764746): actin-related protein 2/3 complex subunit 3 [K05756]
100769123: actin-related protein 2/3 complex subunit 1B [K05757]
Arpc1b (100774796): actin-related protein 2/3 complex subunit 1B [K05757]
Arpc1a (100775083): actin-related protein 2/3 complex subunit 1A [K05757]
Arpc2 (100774430): actin-related protein 2/3 complex subunit 2 [K05758]
Ptk2b (100758086): protein-tyrosine kinase 2-beta [K05871; EC 2.7.10.2]
Pals1 (100762203): MAGUK p55 subfamily member 5 isoform X1 [K06091]
Mpdz (100752160): multiple PDZ domain protein isoform X1 [K06095]
Amotl1 (100754241): angiomotin-like protein 1 isoform X2 [K06104]
Amotl2 (100771000): angiomotin-like protein 2 isoform X1 [K06104]
Psenen (103161443): gamma-secretase subunit PEN-2 isoform X2 [K06170]
Ncstn (100761836): nicastrin [K06171]
Aph1a (100760965): gamma-secretase subunit APH-1A [K06172]
Aph1b (100772143): gamma-secretase subunit APH-1B isoform X1 [K06172]
113835209: gamma-secretase subunit APH-1B-like [K06172]
Ppp1ca (100760810): serine/threonine-protein phosphatase PP1-alpha catalytic subunit [K06269; EC 3.1.3.16]
Ppp1cb (100761524): serine/threonine-protein phosphatase PP1-beta catalytic subunit isoform X2 [K06269; EC 3.1.3.16]
Ppp1cc (100774547): serine/threonine-protein phosphatase PP1-gamma catalytic subunit isoform X2 [K06269; EC 3.1.3.16]
Vasp (100756352): vasodilator-stimulated phosphoprotein isoform X2 [K06274]
Cdh5 (100767079): cadherin-5 isoform X2 [K06533]
100753603: 14-3-3 protein epsilon isoform X2 [K06630]
Mob1b (100751008): MOB kinase activator 1B isoform X1 [K06685]
Mob1a (100771226): MOB kinase activator 1A isoform X2 [K06685]
Adam10 (100772891): disintegrin and metalloproteinase domain-containing protein 10 isoform X2 [K06704; EC 3.4.24.81]
Cdh2 (100689204): cadherin-2 isoform X2 [K06736]
Cdh3 (100758473): cadherin-3 isoform X1 [K06796]
Cdh4 (103160107): cadherin-4 isoform X2 [K06797]
100767269: cadherin-6 isoform X1 [K06798]
Cdh7 (100764852): cadherin-7 [K06799]
Cdh8 (100758353): cadherin-8 isoform X1 [K06800]
Cdh9 (100758572): cadherin-9 isoform X2 [K06801]
100768913: cadherin-10 isoform X3 [K06802]
Cdh11 (100767551): cadherin-11 isoform X1 [K06803]
Cdh12 (100756950): cadherin-12 isoform X1 [K06804]
Cdh18 (100751447): cadherin-18 isoform X1 [K06805]
Cdh19 (100765140): cadherin-19 [K06806]
Cdh20 (100756854): cadherin-20 [K06807]
Cdh13 (100751312): LOW QUALITY PROTEIN: cadherin-13 isoform X2 [K06808]
Cdh15 (100764305): cadherin-15 [K06809]
Cdh16 (100761107): cadherin-16 [K06810]
Cdh17 (100761958): cadherin-17 [K06811]
Cdh22 (100767839): cadherin-22 isoform X2 [K06812]
Cdh23 (100760032): cadherin-23 isoform X3 [K06813]
Cdh24 (100766231): cadherin-24 isoform X2 [K06814]
Ikbkb (100750488): inhibitor of nuclear factor kappa-B kinase subunit beta isoform X1 [K07209; EC 2.7.11.10]
Ikbkg (100759762): NF-kappa-B essential modulator isoform X6 [K07210]
Gja1 (100689077): gap junction alpha-1 protein [K07372]
100762370: desmoglein-1-alpha isoform X2 [K07596]
113837896: Unknown desmoglein-2-like [K07597]
113838100: Unknown desmoglein-2-like [K07597]
Dsg3 (100761782): desmoglein-3 isoform X2 [K07598]
Dsg4 (100762072): desmoglein-4 isoform X2 [K07599]
Dsc1 (100762663): desmocollin-1 isoform X2 [K07600]
Dsc2 (100762954): desmocollin-2 isoform X2 [K07601]
100771819: desmocollin-3 isoform X2 [K07602]
100754962: keratin, type I cytoskeletal 12 isoform X3 [K07604]
100757249: keratin, type I cuticular Ha3-I [K07604]
100757537: keratin, type I cuticular Ha3-II [K07604]
100757817: keratin, type I cuticular Ha4 [K07604]
100758110: keratin, type I cuticular Ha2 isoform X2 [K07604]
100758394: keratin, type I cuticular Ha5 [K07604]
100758686: keratin, type I cuticular Ha6 [K07604]
100758909: keratin, type I cytoskeletal 40 isoform X2 [K07604]
Krt13 (100758976): keratin, type I cytoskeletal 13 [K07604]
Krt18 (100759201): keratin, type I cytoskeletal 18 [K07604]
100759216: keratin, type I cytoskeletal 27 isoform X2 [K07604]
Krt15 (100759259): keratin, type I cytoskeletal 15 isoform X1 [K07604]
100759756: keratin, type I cytoskeletal 19 [K07604]
Krt14 (100760043): keratin, type I cytoskeletal 14 isoform X1 [K07604]
Krt16 (100760336): keratin, type I cytoskeletal 16 [K07604]
100760630: keratin, type I cytoskeletal 42 isoform X2 [K07604]
Krt17 (100760921): keratin, type I cytoskeletal 17 [K07604]
100761350: keratin, type I cytoskeletal 24-like isoform X2 [K07604]
100761784: keratin, type I cuticular Ha1 isoform X2 [K07604]
Krt9 (100762074): keratin, type I cytoskeletal 9 isoform X2 [K07604]
Krt20 (100762889): keratin, type I cytoskeletal 20 isoform X2 [K07604]
100765452: LOW QUALITY PROTEIN: keratin, type I cytoskeletal 18-like [K07604]
100766284: keratin, type I cytoskeletal 26 isoform X2 [K07604]
100767651: keratin, type I cytoskeletal 10 isoform X2 [K07604]
100769462: keratin, type I cytoskeletal 28 isoform X2 [K07604]
100774371: keratin, type I cytoskeletal 39 isoform X3 [K07604]
113832030: keratin, type I cytoskeletal 23 [K07604]
113836892: keratin, type I cytoskeletal 25 [K07604]
100751786: keratin, type II cytoskeletal 6A isoform X2 [K07605]
100752072: keratin, type II cytoskeletal 72 isoform X4 [K07605]
100752555: keratin, type II cytoskeletal 73 isoform X2 [K07605]
Krt2 (100752858): keratin, type II cytoskeletal 2 epidermal [K07605]
100753205: LOW QUALITY PROTEIN: keratin, type II cytoskeletal 8-like [K07605]
100753757: keratin, type II cytoskeletal 6A isoform X2 [K07605]
100754054: keratin, type II cytoskeletal 6A isoform X2 [K07605]
100754346: keratin, type II cytoskeletal 5 isoform X2 [K07605]
100754630: keratin, type II cytoskeletal 71 isoform X2 [K07605]
Krt74 (100754923): keratin, type II cytoskeletal 74 [K07605]
Krt8 (100759488): keratin, type II cytoskeletal 8 [K07605]
100764435: keratin, type II cuticular Hb6 [K07605]
100764732: keratin, type II cuticular Hb1 [K07605]
100764819: keratin, type II cytoskeletal 2 oral isoform X1 [K07605]
100765023: keratin, type II cuticular Hb5 [K07605]
100765316: keratin, type II cytoskeletal 1 isoform X2 [K07605]
Krt84 (100765488): keratin, type II cuticular Hb4 [K07605]
100765610: keratin, type II cytoskeletal 1b isoform X2 [K07605]
Krt82 (100765776): keratin, type II cuticular Hb2 [K07605]
100766068: keratin, type II cytoskeletal cochleal [K07605]
100766653: keratin, type II cuticular Hb1 isoform X2 [K07605]
Krt80 (100771547): keratin, type II cytoskeletal 80 [K07605]
100771838: keratin, type II cytoskeletal 7 isoform X2 [K07605]
Krt79 (100773865): keratin, type II cytoskeletal 79 [K07605]
100774159: keratin, type II cytoskeletal 78 [K07605]
100774366: keratin, type II cuticular 87 [K07605]
Krt4 (100774447): keratin, type II cytoskeletal 4 [K07605]
100774738: keratin, type II cytoskeletal 3 [K07605]
103160294: keratin, type II cytoskeletal 75 isoform X2 [K07605]
Vim (100689099): vimentin [K07606]
Des (100764990): desmin isoform X1 [K07610]
Kras (100763178): GTPase KRas isoform X4 [K07827]
100771078: Unknown GTPase KRas-like isoform X2 [K07827]
113837633: Unknown GTPase KRas-like isoform X1 [K07827]
113837935: Unknown GTPase KRas-like isoform X2 [K07827]
113837956: Unknown GTPase KRas-like [K07827]
113837960: Unknown GTPase KRas-like [K07827]
113838098: Unknown GTPase KRas-like [K07827]
113838146: Unknown GTPase KRas-like isoform X1 [K07827]
113838228: Unknown GTPase KRas-like isoform X1 [K07827]
113838326: Unknown GTPase KRas-like [K07827]
113838417: Unknown GTPase KRas-like isoform X1 [K07827]
113838488: Unknown GTPase KRas-like [K07827]
113838583: Unknown GTPase KRas-like isoform X1 [K07827]
113838653: Unknown GTPase KRas-like isoform X2 [K07827]
113838676: Unknown GTPase KRas-like [K07827]
113838679: Unknown GTPase KRas-like isoform X1 [K07827]
113838692: Unknown GTPase KRas-like [K07827]
113838722: Unknown GTPase KRas-like isoform X1 [K07827]
113838746: Unknown GTPase KRas-like [K07827]
113838796: Unknown GTPase KRas-like isoform X1 [K07827]
113838818: Unknown GTPase KRas-like [K07827]
113838871: Unknown GTPase KRas-like [K07827]
113838872: Unknown GTPase KRas-like [K07827]
113838876: Unknown GTPase KRas-like [K07827]
113838892: Unknown GTPase KRas-like [K07827]
113838898: Unknown GTPase KRas-like [K07827]
113838914: Unknown GTPase KRas-like [K07827]
113838921: Unknown GTPase KRas-like [K07827]
113838942: Unknown GTPase KRas-like isoform X1 [K07827]
113838943: Unknown GTPase KRas-like isoform X1 [K07827]
113839007: Unknown GTPase HRas-like isoform X1 [K07827]
113839011: Unknown GTPase KRas-like [K07827]
113839127: Unknown GTPase KRas-like [K07827]
118239746: Unknown GTPase KRas-like isoform X1 [K07827]
118239767: Unknown GTPase KRas-like isoform X1 [K07827]
118239768: Unknown GTPase KRas-like [K07827]
118239770: Unknown GTPase KRas-like [K07827]
118239801: Unknown GTPase KRas-like [K07827]
118239825: Unknown GTPase KRas-like isoform X1 [K07827]
Nras (100757614): GTPase NRas [K07828]
Rras (100766263): ras-related protein R-Ras isoform X1 [K07829]
Rras2 (100771410): ras-related protein R-Ras2 isoform X2 [K07830]
Mras (100767950): ras-related protein M-Ras isoform X1 [K07831]
100767225: ras-related C3 botulinum toxin substrate 2 isoform X2 [K07860]
Rac3 (100757479): ras-related C3 botulinum toxin substrate 3 isoform X2 [K07861]
Lats1 (100758732): serine/threonine-protein kinase LATS1 [K08791; EC 2.7.11.1]
Lats2 (100760686): serine/threonine-protein kinase LATS2 [K08791; EC 2.7.11.1]
Csnk1a1 (100758298): casein kinase I isoform X6 [K08957; EC 2.7.11.1]
Tead2 (100755590): transcriptional enhancer factor TEF-4 isoform X2 [K09448]
Tead1 (100762354): transcriptional enhancer factor TEF-1 isoform X1 [K09448]
Tead4 (100763265): transcriptional enhancer factor TEF-3 isoform X5 [K09448]
Tead3 (100765268): transcriptional enhancer factor TEF-5 isoform X1 [K09448]
Jup (100760007): junction plakoglobin [K10056]
Myo1a (100752754): unconventional myosin-Ia [K10356]
Myo1f (100753360): LOW QUALITY PROTEIN: unconventional myosin-If [K10356]
Myo1b (100753394): unconventional myosin-Ib isoform X2 [K10356]
Myo1c (100759064): unconventional myosin-Ic isoform X3 [K10356]
Myo1g (100766313): unconventional myosin-Ig isoform X2 [K10356]
Myo1h (100772352): unconventional myosin-Ih [K10356]
Myo1e (100773946): unconventional myosin-Ie isoform X3 [K10356]
Myo1d (100773950): unconventional myosin-Id isoform X3 [K10356]
Myo7a (100768082): unconventional myosin-VIIa [K10359]
Fmn1 (103164000): formin-1 isoform X5 [K10367]
Dsp (100767947): desmoplakin isoform X2 [K10381]
Pkp1 (100764930): plakophilin-1 isoform X2 [K10387]
Pkp2 (100751405): plakophilin-2 [K12642]
Erbin (100774374): erbin isoform X7 [K12796]
Ppp1r1b (100758739): protein phosphatase 1 regulatory subunit 1B [K15494]
Ywhaq (100751694): 14-3-3 protein theta [K16197]
Ywhab (100757122): 14-3-3 protein beta/alpha [K16197]
100758637: 14-3-3 protein theta [K16197]
Ywhaz (100766119): 14-3-3 protein zeta/delta [K16197]
100770325: 14-3-3 protein gamma isoform X2 [K16198]
Ywhah (100771398): 14-3-3 protein eta isoform X2 [K16198]
100768950: protocadherin alpha-3-like isoform X2 [K16493]
103162562: protocadherin alpha-6-like isoform X2 [K16493]
103162566: protocadherin alpha-10 isoform X2 [K16493]
103164307: LOW QUALITY PROTEIN: protocadherin alpha-9-like isoform X2 [K16493]
103164308: protocadherin alpha-7-like isoform X2 [K16493]
103164309: LOW QUALITY PROTEIN: protocadherin alpha-7-like isoform X2 [K16493]
Pcdhac2 (107980371): protocadherin alpha-C2 isoform X2 [K16493]
113833711: protocadherin alpha-C1-like [K16493]
113833712: protocadherin alpha-13-like [K16493]
113833714: LOW QUALITY PROTEIN: protocadherin alpha-11-like [K16493]
113833715: protocadherin alpha-2-like [K16493]
113833716: protocadherin alpha-1-like [K16493]
100769617: protocadherin beta-4-like isoform X2 [K16494]
Pcdhb1 (100771148): protocadherin beta-1 isoform X2 [K16494]
100771436: LOW QUALITY PROTEIN: protocadherin beta-2-like isoform X2 [K16494]
100771727: protocadherin beta-3 [K16494]
100772016: protocadherin beta-4 isoform X1 [K16494]
100772299: protocadherin beta-6-like [K16494]
100772593: protocadherin beta-8-like [K16494]
100773458: protocadherin beta-6-like isoform X3 [K16494]
100773747: protocadherin beta-14 isoform X2 [K16494]
100774043: protocadherin beta-7-like [K16494]
100774334: protocadherin beta-8-like [K16494]
100774623: protocadherin beta-18 [K16494]
103162546: protocadherin beta-16 [K16494]
107977069: protocadherin beta-18-like [K16494]
113830736: protocadherin beta-6-like isoform X2 [K16494]
113830936: protocadherin beta-4-like isoform X2 [K16494]
113833704: protocadherin beta-15-like [K16494]
113833705: protocadherin beta-11-like isoform X1 [K16494]
113833706: protocadherin beta-6-like [K16494]
100755009: protocadherin gamma-A9 [K16495]
100755587: protocadherin gamma-A8 isoform X2 [K16495]
100756169: protocadherin gamma-A7 [K16495]
100756460: protocadherin gamma-A6 [K16495]
100756758: protocadherin gamma-A5-like isoform X2 [K16495]
100757045: protocadherin gamma-A4 isoform X2 [K16495]
100757622: protocadherin gamma-A2-like [K16495]
103164182: protocadherin gamma-A10-like isoform X2 [K16495]
107976989: protocadherin gamma-A3-like [K16495]
113833703: protocadherin gamma-A1-like [K16495]
118238342: protocadherin gamma-A12-like [K16495]
100755294: protocadherin gamma-B5-like [K16496]
100755880: protocadherin gamma-B4 [K16496]
100757337: protocadherin gamma-B1-like isoform X2 [K16496]
118238281: protocadherin gamma-B7-like [K16496]
118238284: protocadherin gamma-B6-like [K16496]
100753238: protocadherin gamma-C5 isoform X2 [K16497]
Pcdhgc4 (100753539): protocadherin gamma-C4 [K16497]
Pcdh1 (100751761): protocadherin-1 isoform X2 [K16498]
100754537: protocadherin-11 X-linked isoform X2 [K16498]
Pcdh20 (100757789): protocadherin-20 [K16498]
Pcdh9 (100768906): protocadherin-9 isoform X1 [K16498]
100769505: protocadherin-7 isoform X1 [K16498]
Pcdh12 (100751474): protocadherin-12 isoform X2 [K16499]
Pcdh17 (100752415): protocadherin-17 [K16499]
Pcdh8 (100753751): protocadherin-8 isoform X2 [K16499]
Pcdh10 (100754459): protocadherin-10 isoform X2 [K16499]
Pcdh18 (100756175): protocadherin-18 isoform X1 [K16499]
Pcdh19 (100774560): protocadherin-19 isoform X2 [K16499, K28837]
Pcdh15 (100765729): protocadherin-15 isoform X2 [K16500]
Fat2 (100766386): protocadherin Fat 2 isoform X2 [K16506]
Fat1 (100766718): protocadherin Fat 1 isoform X1 [K16506]
Fat3 (113835159): protocadherin Fat 3 isoform X1 [K16506]
Dchs1 (100760642): protocadherin-16 isoform X2 [K16507]
Dchs2 (100774272): protocadherin-23 [K16507]
Fat4 (100769423): protocadherin Fat 4 [K16669]
Limd1 (100759535): LIM domain-containing protein 1 isoform X1 [K16682]
Wtip (100764082): LOW QUALITY PROTEIN: Wilms tumor protein 1-interacting protein isoform X2 [K16682]
Ajuba (103158564): LIM domain-containing protein ajuba isoform X2 [K16682]
Nf2 (100774197): merlin isoform X1 [K16684]
Wwc1 (113836658): protein KIBRA isoform X3 [K16685]
Sav1 (100766170): protein salvador homolog 1 isoform X2 [K16686]
Yap1 (100761993): transcriptional coactivator YAP1 isoform X5 [K16687]
Wwtr1 (100758012): WW domain-containing transcription regulator protein 1 isoform X1 [K16820]
Actr2 (100752591): actin-related protein 2 [K17260]
100762101: Unknown actin-related protein 2-like isoform X2 [K17260]
100763848: Unknown actin-related protein 2-like isoform X2 [K17260]
113837597: Unknown LOW QUALITY PROTEIN: actin-related protein 2-like [K17260]
118237649: Unknown LOW QUALITY PROTEIN: actin-related protein 2-like [K17260]
Rock2 (100767265): rho-associated protein kinase 2 isoform X2 [K17388; EC 2.7.11.39]
Actr3b (100750418): actin-related protein 3B [K18584]
Actr3 (100759010): actin-related protein 3 [K18584]
Shoc2 (100767502): leucine-rich repeat protein SHOC-2 [K19613]
Ankrd6 (100772602): ankyrin repeat domain-containing protein 6 isoform X2 [K21435]
Ush1c (100764095): harmonin isoform X2 [K21877]
Ush1g (100772697): Usher syndrome type-1G protein [K21878]
Tmc2 (100751244): transmembrane channel-like protein 2 [K21988]
Tmc5 (100751309): LOW QUALITY PROTEIN: transmembrane channel-like protein 5 isoform X2 [K21988]
Tmc1 (100753378): transmembrane channel-like protein 1 isoform X2 [K21988]
Tmc7 (100761991): transmembrane channel-like protein 7 isoform X2 [K21988]
Tmc4 (100766148): transmembrane channel-like protein 4 isoform X2 [K21988]
Tmc3 (100767616): transmembrane channel-like protein 3 [K21988]
Tmc8 (100774079): transmembrane channel-like protein 8 isoform X1 [K21988]
Tmc6 (100774370): transmembrane channel-like protein 6 isoform X2 [K21988]
Cdh26 (100770778): LOW QUALITY PROTEIN: cadherin-like protein 26 isoform X2 [K22658]
Lima1 (100772761): LIM domain and actin-binding protein 1 isoform X1 [K23026]
Evl (100771012): ena/VASP-like protein isoform X1 [K23487]
Ctnnd2 (100752408): catenin delta-2 isoform X3 [K23491]
Cib2 (100753997): calcium and integrin-binding family member 2 isoform X1 [K23837]
Lhfpl1 (100753727): LHFPL tetraspan subfamily member 1 protein [K23893]
Lhfpl4 (100753987): LHFPL tetraspan subfamily member 4 protein [K23893]
Lhfpl2 (100755063): LHFPL tetraspan subfamily member 2 protein [K23893]
Lhfpl3 (100758461): LHFPL tetraspan subfamily member 3 protein [K23893]
Lhfpl5 (100764686): LHFPL tetraspan subfamily member 5 protein [K23893]
Lhfpl6 (100772013): LHFPL tetraspan subfamily member 6 protein isoform X4 [K23893]
Tmie (100766903): transmembrane inner ear expressed protein [K23907]
Pkp3 (100757260): plakophilin-3 isoform X1 [K28841]

Name of this pathway: Cadherin signaling - Cricetulus griseus (Chinese hamster)
KEGG pathway cge04519
